Threonine biosynthesis in Paludibaculum fermentans P105

Genome GCF_015277775.1 (Acidobacteriota); 2 of 3 orthologous groups present.

- ThrB, Homoserine kinase (COG0083; EC 2.7.1.39): IRI77_RS04530 (WP_194450891.1, 301 aa)
- ThrC, Threonine synthase (COG0498; EC 4.2.3.1): IRI77_RS02095 (WP_267239366.1, 249 aa), IRI77_RS02130 (WP_194450445.1, 439 aa), IRI77_RS38285 (WP_267239367.1, 180 aa)
Not found in this genome: SrkA (COG2334)
